Organism: Vibrio navarrensis. Proteins placed by automatic annotation (unreviewed entries).

Sub-pathway: glycolate from 2-phosphoglycolate
Step 1 of 1: phosphoglycolate phosphatase (EC 3.1.3.18). Genes: EA26_19895 (A0A099LPX1)
  2-phosphoglycolate + H2O = glycolate + phosphate [RHEA:14369]

Pathway: glycolate biosynthesis (organic acid metabolism) in Vibrio navarrensis.
